1,4-dihydroxy-2-naphthoate biosynthesis in Conyzicola lurida

Class: Quinol/quinone metabolism. Proteins placed by automatic annotation (unreviewed entries).

Sub-pathway: 1,4-dihydroxy-2-naphthoate from chorismate
Step 2 of 7: 2-succinyl-5-enolpyruvyl-6-hydroxy-3-cyclohexene-1-carboxylic-acid synthase (EC 2.2.1.9). Genes: menD (HD599_002914, A0A841AS33)
  isochorismate + 2-oxoglutarate + H(+) = 5-enolpyruvoyl-6-hydroxy-2-succinyl-cyclohex-3-ene-1-carboxylate + CO2 [RHEA:25593]
Step 4 of 7: o-succinylbenzoate synthase (EC 4.2.1.113). Genes: menC (HD599_002922, A0A841AT73)
  (1R,6R)-6-hydroxy-2-succinyl-cyclohexa-2,4-diene-1-carboxylate = 2-succinylbenzoate + H2O [RHEA:10196]
Step 6 of 7: 1,4-dihydroxy-2-naphthoyl-CoA synthase (EC 4.1.3.36). Genes: menB (HD599_002919, A0A841ASD9)
  2-succinylbenzoyl-CoA + H(+) = 1,4-dihydroxy-2-naphthoyl-CoA + H2O [RHEA:26562]

Not placed at a step:
Other members. Genes: HD599_002786 (A0A841ASA9)
